Path2Models BMID000000140944: Starch and sucrose metabolism
Organism: Giardia intestinalis (strain ATCC 50803 / WB clone C6)
7 reactions and 6 genes.
The model assigns no subsystems; reactions are grouped by the KEGG pathway of their KEGG reaction, so a group may be only a fragment of its pathway. Arrows are two-way because the pipeline did not curate directions.

- beta-D-fructofuranose 6-phosphate(2-) <=> alpha-D-glucose 6-phosphate(2-) in the intracellular. alpha-D-Glucose 6-phosphate ketol-isomerase (EC 5.3.1.9), encoded by GL50803_9115.
- maltose <=> D-glucopyranose + linear maltodextrin in the intracellular. 1,4-alpha-D-Glucan:1,4-alpha-D-glucan 4-alpha-D-glycosyltransferase (EC 2.4.1.25), encoded by GL50803_8978.
- UDP + linear maltodextrin <=> UDP-D-glucose(2-) + linear maltodextrin in the intracellular. UDP-glucose:glycogen 4-alpha-D-glucosyltransferase (EC 2.4.1.11), encoded by GL50803_104031.
- linear maltodextrin <=> starch in the intracellular. 1,4-alpha-D-Glucan:1,4-alpha-D-glucan 6-alpha-D-(1,4-alpha-D-glucano)-transferase (EC 2.4.1.18), encoded by GL50803_15823.
- linear maltodextrin + alpha-D-glucose 1-phosphate(2-) <=> starch + phosphate in the intracellular. 1,4-alpha-D-Glucan:orthophosphate alpha-D-glucosyltransferase (EC 2.4.1.1), encoded by GL50803_6226.
- H(+) + diphosphate(3-) + UDP-D-glucose(2-) <=> H(+) + UTP (3-) + alpha-D-glucose 1-phosphate(2-) in the intracellular. UTP:alpha-D-glucose-1-phosphate uridylyltransferase (EC 2.7.7.9), encoded by GL50803_29307.
- maltose + H2O <=> 2 alpha-D-glucose in the intracellular. maltose glucohydrolase (EC 3.2.1.20), encoded by GL50803_8978.